MapMan bin: Nutrient uptake > metal homeostasis > reduction-based strategy uptake > metal ion-chelate reductase (FRO)
Species: Asparagus officinalis
Database: MapMan bin assignment (PLAZA 5.0)
Identifier: 25.4.1.1
Parent bin: Nutrient uptake > metal homeostasis > reduction-based strategy uptake

Genes assigned to this bin (3):
- evm.TU.AsparagusV1_04.2451.V1.1
- evm.TU.AsparagusV1_09.1672.V1.1
- evm.TU.AsparagusV1_09.421.V1.1
